primary autosomal recessive microcephaly 20
Mus musculus, Rat Genome Database disease ontology annotations

A primary autosomal recessive microcephaly that has material basis in homozygous or compound heterozygous mutation in the KIF14 gene on chromosome 1q31.

Identifier: DOID:0051031
Synonyms: MCPH20
Parent terms: is a autosomal recessive primary microcephaly
Evidence codes: ISO sequence orthology

Genes annotated directly (1):
- Kif14 (kinesin family member 14): ISO from OMIM; ISO from ClinVar PMID:25741868
